# Morphine addiction - Phyllostomus hastatus (greater spear-nosed bat)
KEGG pathway phas05032
Organism: Phyllostomus hastatus (greater spear-nosed bat) (Eukaryotes > Animals > Mammals > Chiroptera)
Derived from the reference map by orthology, which does not show that the pathway is active here.
Class: Human Diseases > Substance dependence

Morphine is an alkaloid from the plant extracts of opium poppy. Although morphine is highly effective for the treatment of pain, it is also known to be intensely addictive. We now know that the most important brain-reward circuit involves dopamine (DA) -containing neurons in the ventral tegmental area (VTA) of the midbrain and their target areas in the limbic forebrain, in particular, the nucleus accumbens (NAc) and frontal regions of cerebral cortex. Morphine can cause indirect excitation of VTA dopamine neurons by reducing inhibitory synaptic transmission mediated by GABAergic neurons. The chronic use of morphine is characterized by adaptive changes in neurons and neuronal communication; such adaptations (e.g., 'superactivation' of adenylyl cyclase) must underlie altered behaviour associated with morphine dependence and withdrawal syndrome, as well as drug-induced craving and relapse to drug use.

Interactions and regulation (reference wiring, genes placed by orthology):
- Key: -> activation, -| inhibition, => induced expression, =| repressed expression, --- binding, -+- dissociation, ..> indirect effect, -/- lost interaction, ... state change.
- 4-Aminobutanoate -> GABRA1 group (GABRA1, GABRA3, GABRA2, GABRA4, GABRA6, GABRA5, GABRB2, GABRB1, GABRB3, GABRG2, GABRG1, GABRG3, GABRD, GABRE, GABRQ, GABRP, GABRR3, GABRR2, GABRR1); GABBR2/GABBR1
- GABBR2/GABBR1 -> GNAI3 group (GNAI3, GNAI1, GNAI2, GNAO1, GNB1, GNB2, GNB3, GNB4, GNB5, GNG2, GNG3, GNG4, GNG5, GNG7, GNG8, GNG10, GNG11, GNG14, GNG12, GNG13, GNGT1, GNGT2, 123821983 [GNG5], 123822119 [GNG5], 123825297 [GNG5], 123825413 [GNG5], 123826542 [GNG5], 123812121 [GNG10], 123821470 [GNG10])
- GNAI3 group -> KCNJ6
- Morphine sulfate (USP)/Morphine hydrochloride hydrate (JP19)/Morphine (BAN) -> OPRM1
- OPRM1 -> GNAI3 group
- GNAI3 group -> KCNJ3 group (KCNJ3, KCNJ6, KCNJ9, KCNJ5)
- GNAI3 group -| ADCY1 group (ADCY1, ADCY2, ADCY3, ADCY4, ADCY5, ADCY6, ADCY7, ADCY8, ADCY9); CACNA1A/CACNA1B
- ADCY1 group -> 3',5'-Cyclic AMP
- 3',5'-Cyclic AMP -> PRKACA/PRKACB
- GRK3 group (GRK3, GRK2, GRK5, GRK6, GRK4) -> OPRM1 (phosphorylation)
- OPRM1 -> GNAS/123815116 [GNAS]
- GNAI3 group -> ADCY1 group
- PRKACA/PRKACB -> GNAI3 group (phosphorylation)
- GNAS/123815116 [GNAS] -> ADCY1 group
- Dopamine -> DRD1
- DRD1 -> GNAS/123815116 [GNAS]
- ARRB1/ARRB2 --- OPRM1
- PRKCA/PRKCB/PRKCG -> ADCY1 group
- PRKCA/PRKCB/PRKCG -> GNAI3 group (phosphorylation)
- Adenosine -> ADORA1

Genes:
- OPRM1 (123821727): mu-type opioid receptor [K04215]
- DRD1 (123806765): D(1A) dopamine receptor [K04144]
- ADCY1 (123811468): adenylate cyclase type 1 isoform X1 [K08041; EC 4.6.1.1]
- ADCY2 (123824963): adenylate cyclase type 2 [K08042; EC 4.6.1.1]
- ADCY3 (123822448): adenylate cyclase type 3 isoform X1 [K08043; EC 4.6.1.1]
- ADCY4 (123820487): adenylate cyclase type 4 isoform X1 [K08044; EC 4.6.1.1]
- ADCY5 (123826843): adenylate cyclase type 5 isoform X1 [K08045; EC 4.6.1.1]
- ADCY6 (123812947): adenylate cyclase type 6 [K08046; EC 4.6.1.1]
- ADCY7 (123805699): adenylate cyclase type 7 isoform X1 [K08047; EC 4.6.1.1]
- ADCY8 (123833093): adenylate cyclase type 8 [K08048; EC 4.6.1.1]
- ADCY9 (123807136): adenylate cyclase type 9 [K08049; EC 4.6.1.1]
- SLC32A1 (123815086): vesicular inhibitory amino acid transporter [K15015]
- KCNJ3 (123813422): G protein-activated inward rectifier potassium channel 1 isoform X1 [K04997]
- KCNJ6 (123827899): G protein-activated inward rectifier potassium channel 2 [K05000]
- KCNJ9 (123820554): G protein-activated inward rectifier potassium channel 3 [K05002]
- KCNJ5 (123832480): G protein-activated inward rectifier potassium channel 4 [K04999]
- CACNA1A (123828203): voltage-dependent P/Q-type calcium channel subunit alpha-1A [K04344]
- CACNA1B (123823376): voltage-dependent N-type calcium channel subunit alpha-1B isoform X1 [K04849]
- GABRA1 (123812481): gamma-aminobutyric acid receptor subunit alpha-1 isoform X1 [K05175]
- GABRA3 (123807070): gamma-aminobutyric acid receptor subunit alpha-3 isoform X1 [K05175]
- GABRA2 (123815735): gamma-aminobutyric acid receptor subunit alpha-2 isoform X1 [K05175]
- GABRA4 (123815902): gamma-aminobutyric acid receptor subunit alpha-4 isoform X1 [K05175]
- GABRA6 (123809224): gamma-aminobutyric acid receptor subunit alpha-6 [K05175]
- GABRA5 (123809740): gamma-aminobutyric acid receptor subunit alpha-5 [K05175]
- GABRB2 (123811578): gamma-aminobutyric acid receptor subunit beta-2 [K05181]
- GABRB1 (123815946): gamma-aminobutyric acid receptor subunit beta-1 [K05181]
- GABRB3 (123809739): gamma-aminobutyric acid receptor subunit beta-3 isoform X1 [K05181]
- GABRG2 (123812734): gamma-aminobutyric acid receptor subunit gamma-2 isoform X1 [K05186]
- GABRG1 (123815966): gamma-aminobutyric acid receptor subunit gamma-1 isoform X1 [K05186]
- GABRG3 (123809745): gamma-aminobutyric acid receptor subunit gamma-3 [K05186]
- GABRD (123832013): gamma-aminobutyric acid receptor subunit delta isoform X1 [K05184]
- GABRE (123807064): LOW QUALITY PROTEIN: gamma-aminobutyric acid receptor subunit epsilon [K05185]
- GABRQ (123807057): gamma-aminobutyric acid receptor subunit theta [K05192]
- GABRP (123805929): gamma-aminobutyric acid receptor subunit pi isoform X1 [K05189]
- GABRR3 (123827404): LOW QUALITY PROTEIN: gamma-aminobutyric acid receptor subunit rho-3 [K05190]
- GABRR2 (123821660): gamma-aminobutyric acid receptor subunit rho-2 [K05190]
- GABRR1 (123821668): gamma-aminobutyric acid receptor subunit rho-1 isoform X1 [K05190]
- GABBR2 (123820195): gamma-aminobutyric acid type B receptor subunit 2 [K04615]
- GABBR1 (123810346): gamma-aminobutyric acid type B receptor subunit 1 isoform X1 [K04615]
- GNAI3 (123804401): guanine nucleotide-binding protein G(i) subunit alpha-3 [K04630]
- GNAI1 (123811789): guanine nucleotide-binding protein G(i) subunit alpha-1 [K04630]
- GNAI2 (123830671): guanine nucleotide-binding protein G(i) subunit alpha-2 [K04630]
- GNAO1 (123805731): guanine nucleotide-binding protein G(o) subunit alpha isoform X1 [K04534]
- GNB1 (123832310): guanine nucleotide-binding protein G(I)/G(S)/G(T) subunit beta-1 [K04536]
- GNB2 (123806391): guanine nucleotide-binding protein G(I)/G(S)/G(T) subunit beta-2 [K04537]
- GNB3 (123810635): guanine nucleotide-binding protein G(I)/G(S)/G(T) subunit beta-3 [K07825]
- GNB4 (123827153): guanine nucleotide-binding protein subunit beta-4 [K04538]
- GNB5 (123808220): guanine nucleotide-binding protein subunit beta-5 isoform X1 [K04539]
- GNG2 (123808681): guanine nucleotide-binding protein G(I)/G(S)/G(O) subunit gamma-2 [K07826]
- GNG3 (123829444): guanine nucleotide-binding protein G(I)/G(S)/G(O) subunit gamma-3 [K04540]
- GNG4 (123804859): guanine nucleotide-binding protein G(I)/G(S)/G(O) subunit gamma-4 [K04541]
- 123821983: guanine nucleotide-binding protein G(I)/G(S)/G(O) subunit gamma-5 [K04542]
- 123822119: guanine nucleotide-binding protein G(I)/G(S)/G(O) subunit gamma-5 [K04542]
- GNG5 (123816473): guanine nucleotide-binding protein G(I)/G(S)/G(O) subunit gamma-5 [K04542]
- 123825297: guanine nucleotide-binding protein G(I)/G(S)/G(O) subunit gamma-5 [K04542]
- 123825413: guanine nucleotide-binding protein G(I)/G(S)/G(O) subunit gamma-5 [K04542]
- 123826542: guanine nucleotide-binding protein G(I)/G(S)/G(O) subunit gamma-5 [K04542]
- GNG7 (123813731): guanine nucleotide-binding protein G(I)/G(S)/G(O) subunit gamma-7 [K04543]
- GNG8 (123823052): guanine nucleotide-binding protein G(I)/G(S)/G(O) subunit gamma-8 [K04544]
- 123812121: guanine nucleotide-binding protein G(I)/G(S)/G(O) subunit gamma-10 [K04545]
- GNG10 (123819929): guanine nucleotide-binding protein G(I)/G(S)/G(O) subunit gamma-10 [K04545]
- 123821470: guanine nucleotide-binding protein G(I)/G(S)/G(O) subunit gamma-10 [K04545]
- GNG11 (123811727): guanine nucleotide-binding protein G(I)/G(S)/G(O) subunit gamma-11 [K04546]
- GNG14 (123828441): putative guanine nucleotide-binding protein G(I)/G(S)/G(O) subunit gamma-14 [K04347]
- GNG12 (123816445): guanine nucleotide-binding protein G(I)/G(S)/G(O) subunit gamma-12 [K04347]
- GNG13 (123825394): guanine nucleotide-binding protein G(I)/G(S)/G(O) subunit gamma-13 isoform X1 [K04547]
- GNGT1 (123811087): guanine nucleotide-binding protein G(T) subunit gamma-T1 [K04548]
- GNGT2 (123817087): guanine nucleotide-binding protein G(I)/G(S)/G(O) subunit gamma-T2 [K04549]
- 123815116: guanine nucleotide-binding protein G(s) subunit alpha [K04632]
- GNAS (123815292): guanine nucleotide-binding protein G(s) subunit alpha isoforms XLas isoform X1 [K04632]
- GRK3 (123820806): beta-adrenergic receptor kinase 2 [K00910; EC 2.7.11.15]
- GRK2 (123829489): beta-adrenergic receptor kinase 1 [K00910; EC 2.7.11.15]
- GRK5 (123828954): G protein-coupled receptor kinase 5 isoform X1 [K08291; EC 2.7.11.16]
- GRK6 (123808059): G protein-coupled receptor kinase 6 isoform X1 [K08291; EC 2.7.11.16]
- GRK4 (123815942): G protein-coupled receptor kinase 4 [K08291; EC 2.7.11.16]
- ARRB1 (123805290): beta-arrestin-1 isoform X1 [K04439]
- ARRB2 (123809193): beta-arrestin-2 [K04439]
- PRKCA (123817558): protein kinase C alpha type [K02677; EC 2.7.11.13]
- PRKCB (123825494): protein kinase C beta type isoform X1 [K19662; EC 2.7.11.13]
- PRKCG (123824140): protein kinase C gamma type [K19663; EC 2.7.11.13]
- PRKACA (123828245): cAMP-dependent protein kinase catalytic subunit alpha [K04345; EC 2.7.11.11]
- PRKACB (123816440): cAMP-dependent protein kinase catalytic subunit beta isoform X1 [K04345; EC 2.7.11.11]
- PDE1C (123811380): calcium/calmodulin-dependent 3',5'-cyclic nucleotide phosphodiesterase 1C isoform X1 [K13755; EC 3.1.4.17]
- PDE1B (123812987): calcium/calmodulin-dependent 3',5'-cyclic nucleotide phosphodiesterase 1B isoform X1 [K13755; EC 3.1.4.17]
- PDE1A (123808500): calcium/calmodulin-dependent 3',5'-cyclic nucleotide phosphodiesterase 1A isoform X1 [K13755; EC 3.1.4.17]
- PDE2A (123805421): cGMP-dependent 3',5'-cyclic phosphodiesterase isoform X1 [K18283; EC 3.1.4.17]
- PDE3A (123812393): cGMP-inhibited 3',5'-cyclic phosphodiesterase A isoform X1 [K19021; EC 3.1.4.17]
- PDE3B (123810006): cGMP-inhibited 3',5'-cyclic phosphodiesterase B [K13296; EC 3.1.4.17]
- PDE4A (123828247): cAMP-specific 3',5'-cyclic phosphodiesterase 4A isoform X1 [K13293; EC 3.1.4.53]
- PDE4C (123828274): cAMP-specific 3',5'-cyclic phosphodiesterase 4C isoform X1 [K13293; EC 3.1.4.53]
- PDE4B (123816451): cAMP-specific 3',5'-cyclic phosphodiesterase 4B isoform X1 [K13293; EC 3.1.4.53]
- PDE4D (123824671): cAMP-specific 3',5'-cyclic phosphodiesterase 4D isoform X1 [K13293; EC 3.1.4.53]
- PDE7A (123833078): high affinity cAMP-specific 3',5'-cyclic phosphodiesterase 7A isoform X1 [K18436; EC 3.1.4.53]
- PDE7B (123821947): cAMP-specific 3',5'-cyclic phosphodiesterase 7B isoform X1 [K18436; EC 3.1.4.53]
- PDE8A (123809613): high affinity cAMP-specific and IBMX-insensitive 3',5'-cyclic phosphodiesterase 8A isoform X1 [K18437; EC 3.1.4.53]
- PDE8B (123824590): high affinity cAMP-specific and IBMX-insensitive 3',5'-cyclic phosphodiesterase 8B isoform X1 [K18437; EC 3.1.4.53]
- PDE10A (123822225): cAMP and cAMP-inhibited cGMP 3',5'-cyclic phosphodiesterase 10A isoform X1 [K18438; EC 3.1.4.17, 3.1.4.35]
- PDE11A (123815099): dual 3',5'-cyclic-AMP and -GMP phosphodiesterase 11A isoform X1 [K13298; EC 3.1.4.17, 3.1.4.35]
- ADORA1 (123832995): adenosine receptor A1 [K04265]

Compounds on the reference map, across all species:
AMP; Calcium cation; Adenosine; Potassium cation; 4-Aminobutanoate; 3',5'-Cyclic AMP; Cl-; Dopamine

Related pathways:
- GABAergic synapse; Dopaminergic synapse
